Gut microbiome atlas model msp_1386: Terpenoid backbone biosynthesis
Organism: unclassified Ruminococcaceae (metagenomic species pangenome msp_1386)
13 reactions.
The model file names no subsystems; reactions are grouped by the subsystem or pathway that their identifiers have in BiGG, VMH, KEGG or MetaCyc, so a group may be only a fragment of its pathway.

1. (R)-Mevalonate:NAD+ oxidoreductase (CoA-acetylating), EC 1.1.1.88
   2 NAD + CoA + Mevalonic acid <=> 2 NADH + 2 H+ + HMG-CoA  (cytosol)

2. ATP:(R)-5-phosphomevalonate phosphotransferase, EC 2.7.4.2
   ATP + 5-phosphomevalonate <=> ADP + 5-diphosphomevalonate  (cytosol)

3. ATP:(R)-5-diphosphomevalonate carboxy-lyase (dehydrating), EC 4.1.1.33
   ATP + 5-diphosphomevalonate => ADP + Phosphate + CO2 + Isopentenyldiphosphate  (cytosol)

4. Isopentenyl-diphosphate delta3-delta2-isomerase, EC 5.3.3.2
   Isopentenyldiphosphate <=> DMAPP  (cytosol)

5. Dimethylallyl-diphosphate:isopentenyl-diphosphate, EC 2.5.1.1, 2.5.1.10, 2.5.1.29
   Isopentenyldiphosphate + DMAPP => PPi + Geranyldiphosphate  (cytosol)

6. Geranyl-diphosphate:isopentenyl-diphosphate geranyltrans-transferase, EC 2.5.1.1, 2.5.1.10, 2.5.1.29
   Isopentenyldiphosphate + Geranyldiphosphate => PPi + Farnesyldiphosphate  (cytosol)

7. trans,trans-Farnesyl-diphosphate:isopentenyl-diphosphate, EC 2.5.1.29
   Isopentenyldiphosphate + Farnesyldiphosphate => PPi + Geranylgeranyl diphosphate  (cytosol)

8. Hexaprenyl-pyrophosphate-synthase, EC 2.5.1.83
   3 Isopentenyldiphosphate + Farnesyldiphosphate => 3 PPi + all-trans-Hexaprenyl diphosphate  (cytosol)

9. CTP: 2-C-Methyl-D-erythritol 4-phosphate cytidylyltransferase, EC 2.7.7.60
   CTP + 2-C-methyl-D-erythritol4-phosphate <=> PPi + 4--cytidine5-diphospho-2-C-methyl-D-erythritol  (cytosol)

10. ATP: 4-(Cytidine 5'-diphospho)-2-C-methyl-D-erythritol, EC 2.7.1.148
   ATP + 4--cytidine5-diphospho-2-C-methyl-D-erythritol <=> ADP + 2-phospho-4--cytidine5-diphospho-2-C-methyl-D-erythritol  (cytosol)

11. (E)-4-hydroxy-3-methylbut-2-en-1-yl-diphosphate:oxidized ferredoxinoxidoreductase (hydrating), EC 1.17.7.1
   2-C-methyl-D-erythritol2-4-cyclodiphosphate + 2 Reducedferredoxin <=> H2O + 1-Hydroxy-2-methyl-2-butenyl 4-diphosphate + 2 Oxidizedferredoxin  (cytosol)

12. isopentenyl-diphosphate:NAD(P)+ oxidoreductase, EC 1.17.1.2
   NADPH + H+ + 1-Hydroxy-2-methyl-2-butenyl 4-diphosphate => H2O + NADP + Isopentenyldiphosphate  (cytosol)

13. 1-hydroxy-2-methyl-2-(E)-butenyl 4-diphosphate reductase (dmpp), EC 1.17.1.2
   NADH + H+ + 1-Hydroxy-2-methyl-2-butenyl 4-diphosphate => H2O + NAD + DMAPP  (cytosol)